Aminobenzoate degradation - Caldichromatium japonicum
KEGG pathway cjap00627
Organism: Caldichromatium japonicum (Prokaryotes > Bacteria > other Gammaproteobacteria > Caldichromatium)
The steps and any description are KEGG's general ones. This genome's genes are matched to them by orthology.
Class: Metabolism > Xenobiotics biodegradation and metabolism

## Reactions
  Benzoyl phosphate => Benzoate. Benzoyl phosphate + H2O <=> Benzoate + Orthophosphate (R01421, EC 3.6.1.7). Catalysed by acylphosphatase: GWK36_04710.
  Phenol => 4-Hydroxybenzoate. 4-Hydroxybenzoate <=> Phenol + CO2 (R01238, EC 4.1.1.61). Catalysed by flavin prenyltransferase: GWK36_10950.
